Inorganic Ion Transport and Metabolism in Rhodanobacter denitrificans 2APBS1
Subsystem of EMBL GEMs Rhodanobacter denitrificans 2APBS1, a genome-scale metabolic model of Rhodanobacter denitrificans 2APBS1. It holds 35 reactions and 28 genes.
The model file names no subsystems; reactions are grouped by the subsystem or pathway that their identifiers have in BiGG, VMH, KEGG or MetaCyc, so a group may be only a fragment of its pathway.

1. Arsenate reductase, EC 1.20.4.1
   Arsenate + 2 Reduced glutathione -> Arsenite + Oxidized glutathione + H2O  (cytosol)
   Genes: WP_015447452.1

2. Chloride transport out via proton antiport (2:1) (periplasm)
   H+ [cytosol] + 2 Chloride [periplasm] -> 2 Chloride [cytosol] + H+ [periplasm]
   Genes: LRK52_RS10325 [WP_015448044_1]

3. Cobalt (Co+2) ABC transporter (periplasm)
   ATP [cytosol] + Co2+ [cytosol] + H2O [cytosol] -> ADP [cytosol] + H+ [cytosol] + Phosphate [cytosol] + Co2+ [periplasm]
   Genes: WP_015449091.1

4. Cobalt (Co+2) transport out via proton antiport (periplasm)
   Co2+ [cytosol] + H+ [periplasm] -> H+ [cytosol] + Co2+ [periplasm]
   Genes: WP_015447336.1

5. Cuprous Oxidase (Cu+1), EC 1.16.3
   4 Cu+ + 4 H+ + O2 -> 4 Cu2+ + 2 H2O  (periplasm)
   Genes: LRK52_RS08900 [WP_015447595_1] or LRK52_RS08920 [WP_015447599_1]

6. Copper transport in via permease (no H+)
   Cu2+ [periplasm] -> Cu2+ [cytosol]

7. Copper (Cu+2) ABC transporter (periplasm), EC 3.6.3.4
   ATP [cytosol] + Cu2+ [cytosol] + H2O [cytosol] -> ADP [cytosol] + H+ [cytosol] + Phosphate [cytosol] + Cu2+ [periplasm]
   Genes: WP_015447381.1 or WP_015449091.1

8. Fe-enterobactin transport via ABC system (periplasm), EC 3.6.3.34
   ATP [cytosol] + H2O [cytosol] + Fe-enterobactin [periplasm] -> ADP [cytosol] + Fe-enterobactin [cytosol] + H+ [cytosol] + Phosphate [cytosol]

9. Fe-enterobactin reduction (Fe(III)-unloading)
   FADH2 + 2 Fe-enterobactin -> 2 Enterochelin + FAD + 2 Fe2+ + 2 H+  (cytosol)

10. Enterochelin transport (secretion periplasm)
   Enterochelin [periplasm] + H+ [periplasm] -> H+ [cytosol] + Enterochelin [extracellular space]
   Genes: WP_007514192.1 or WP_015447508.1

11. Ferroxidase, EC 1.16.3.1
   4 Fe2+ + 4 H+ + O2 -> 4 Fe3+ + 2 H2O  (periplasm)
   Genes: LRK52_RS08900 [WP_015447595_1] or LRK52_RS08920 [WP_015447599_1]

12. Magnesium (Mg+2) ABC transporter (ubtake, periplasm), EC 3.6.3.2
   ATP [cytosol] + H2O [cytosol] + Magnesium [periplasm] -> ADP [cytosol] + H+ [cytosol] + Magnesium [cytosol] + Phosphate [cytosol]
   Genes: mgtE [WP_007511176_1] or mgtA [WP_015446566_1] or WP_015448337.1

13. Manganese (Mn+2) transport out via proton antiport (periplasm)
   Mn2+ [cytosol] + H+ [periplasm] -> H+ [cytosol] + Mn2+ [periplasm]
   Genes: WP_015447336.1

14. Sodium transport out via proton antiport (cytoplasm to periplasm)
   Sodium [cytosol] + H+ [periplasm] -> H+ [cytosol] + Sodium [periplasm]
   Genes: WP_015447932.1 or WP_015448306.1 or WP_015448937.1

15. Ammonia reversible transport (periplasm)
   Ammonium [periplasm] <-> Ammonium [cytosol]
   Genes: WP_015446401.1 (can also be spontaneous)

16. NO transport (diffusion)
   Nitric oxide [periplasm] <-> Nitric oxide [cytosol]
   Genes: none (spontaneous)

17. O2 transport via diffusion (periplasm)
   O2 [periplasm] <-> O2 [cytosol]
   Genes: none (spontaneous)

18. Phosphate reversible transport via symport (periplasm)
   H+ [periplasm] + Phosphate [periplasm] <-> H+ [cytosol] + Phosphate [cytosol]
   Genes: LRK52_RS13735 [WP_007511544_1] or WP_015449113.1

19. Phosphate transport via ABC system (uptake, periplasm), EC 3.6.3.27
   ATP [cytosol] + H2O [cytosol] + Phosphate [periplasm] -> ADP [cytosol] + H+ [cytosol] + 2 Phosphate [cytosol]
   Genes: pstC [WP_007508604_1] and pstA [WP_007508606_1] and pstB [WP_007508609_1] and WP_015447508.1

20. Salmochelin S4 Fe III transport via ABC system periplasm
   ATP [cytosol] + H2O [cytosol] + Salmochelin-S4-Fe-III [periplasm] -> ADP [cytosol] + H+ [cytosol] + Phosphate [cytosol] + Salmochelin-S4-Fe-III [cytosol]

21. Salmochelin S4 Fe III reduction Fe III unloading
   FADH2 + 2 Salmochelin-S4-Fe-III -> FAD + 2 Fe2+ + 2 H+ + 2 Salmochelin-S4  (cytosol)

22. Salmochelin S4 transport secretion periplasm
   H+ [periplasm] + Salmochelin-S4 [periplasm] -> H+ [cytosol] + Salmochelin-S4 [extracellular space]

23. Sulfate transport via ABC system (periplasm), EC 3.6.3.25
   ATP [cytosol] + H2O [cytosol] + Sulfate [periplasm] -> ADP [cytosol] + H+ [cytosol] + Phosphate [cytosol] + Sulfate [cytosol]
   Genes: modC [WP_007507563_1] and modB [WP_007507564_1] and WP_007507565.1

24. Zinc (Zn+2) ABC transporter, efflux (periplasm), EC 3.6.3.5
   ATP [cytosol] + H2O [cytosol] + Zinc [cytosol] -> ADP [cytosol] + H+ [cytosol] + Phosphate [cytosol] + Zinc [periplasm]
   Genes: WP_015449091.1

25. Zinc (Zn+2) transport out via proton antiport (periplasm)
   Zinc [cytosol] + H+ [periplasm] -> H+ [cytosol] + Zinc [periplasm]
   Genes: WP_015447336.1

26. Cadmium (Cd+2) ABC transporter (periplasm), EC 3.6.3.46
   ATP [cytosol] + Cadmium [cytosol] + H2O [cytosol] -> ADP [cytosol] + H+ [cytosol] + Phosphate [cytosol] + Cadmium [periplasm]
   Genes: WP_015449091.1

27. Cadmium (+2) transport in via permease (no H+)
   Cadmium [periplasm] -> Cadmium [cytosol]

28. Cadmium (Cd+2) transport out via proton antiport (periplasm)
   Cadmium [cytosol] + H+ [periplasm] -> H+ [cytosol] + Cadmium [periplasm]
   Genes: WP_015447336.1

29. Potassium transport in via proton symport (periplasm)
   H+ [periplasm] + Potassium [periplasm] -> H+ [cytosol] + Potassium [cytosol]
   Genes: LRK52_RS03590 [WP_015446897_1]

30. Potassium transport out via proton antiport (periplasm)
   Potassium [cytosol] + H+ [periplasm] -> H+ [cytosol] + Potassium [periplasm]
   Genes: WP_015446552.1 or WP_015448008.1 or WP_015448306.1

31. Nickle (Ni+2) ABC transporter (periplasm), EC 3.6.3.24
   ATP [cytosol] + H2O [cytosol] + Nickel [cytosol] -> ADP [cytosol] + H+ [cytosol] + Phosphate [cytosol] + Nickel [periplasm]
   Genes: WP_015449091.1

32. Nickel transport via ABC system (uptake, periplasm), EC 3.6.3.24
   ATP [cytosol] + H2O [cytosol] + Nickel [periplasm] -> ADP [cytosol] + H+ [cytosol] + Nickel [cytosol] + Phosphate [cytosol]
   Genes: mgtA [WP_015446566_1]

33. Nickle (Ni+2) transport out via proton antiport (periplasm)
   Nickel [cytosol] + H+ [periplasm] -> H+ [cytosol] + Nickel [periplasm]
   Genes: WP_015447336.1

34. Nitrite transport in via proton symport, reversible (periplasm)
   H+ [periplasm] + Nitrite [periplasm] <-> H+ [cytosol] + Nitrite [cytosol]
   Genes: WP_015448430.1

35. Nitrate transport in via nitrite antiport (periplasm)
   Nitrite [cytosol] + Nitrate [periplasm] -> Nitrate [cytosol] + Nitrite [periplasm]
   Genes: WP_015448430.1